Peptidoglycan recycling in Brenneria rubrifaciens

Class: Cell wall biogenesis. Proteins placed by automatic annotation (unreviewed entries).

Member: N-acetylglucosamine kinase (EC 2.7.1.59). Genes: nagK (EH207_07315, A0A4P8QS31)
  N-acetyl-D-glucosamine + ATP = N-acetyl-D-glucosamine 6-phosphate + ADP + H(+) [RHEA:17417]
Member: anhydro-N-acetylmuramic acid kinase (EC 2.7.1.170). Genes: anmK (EH207_07935, A0A4P8QNA4)
  1,6-anhydro-N-acetyl-beta-muramate + ATP + H2O = N-acetyl-D-muramate 6-phosphate + ADP + H(+) [RHEA:24952]
Member: N-acetylmuramic acid 6-phosphate etherase (EC 4.2.1.126). Genes: murQ (EH207_12975, A0A4P8QV31)
  N-acetyl-D-muramate 6-phosphate + H2O = N-acetyl-D-glucosamine 6-phosphate + (R)-lactate [RHEA:26410]
Member: UDP-N-acetylmuramate L-alanyl-gamma-D-glutamyl-meso-2,6-diaminoheptanedioate ligase (EC 6.3.2.45). Genes: mpl (EH207_14730, A0A4P8QVZ3)
  UDP-N-acetyl-alpha-D-muramate + L-alanyl-gamma-D-glutamyl-meso-2,6-diaminopimelate + ATP = UDP-N-acetyl-alpha-D-muramoyl-L-alanyl-gamma-D-glutamyl-meso-2,6-diaminopimelate + ADP + phosphate + H(+) [RHEA:29563]
Other members. Genes: nagZ (EH207_07275, A0A4P8QMZ8)
